Polyunsaturated fatty acid biosynthesis in Lophotis ruficrista

Class: Lipid metabolism. Proteins placed by automatic annotation (unreviewed entries).

Other members. Genes: Fads1_1 (LOPRUF_R03392, A0A7K8K9C4)
